Nitrogen metabolism - Bison bison bison (American bison)
KEGG pathway bbis00910
Organism: Bison bison bison (American bison) (Eukaryotes > Animals > Mammals > Artiodactyla)
Genes are placed on KEGG's reference pathway by orthology. The organism may not use every step.
Class: Metabolism > Energy metabolism

Reactions
- Ammonia => Carbamoyl phosphate. 2 ATP + Ammonia + CO2 + H2O <=> 2 ADP + Orthophosphate + Carbamoyl phosphate (R00149, EC 6.3.4.16). Catalysed by carbamoyl-phosphate synthase (ammonia): CPS1 (105003728).
- Ammonia => L-Glutamine. ATP + L-Glutamate + Ammonia <=> ADP + Orthophosphate + L-Glutamine (R00253, EC 6.3.1.2). Catalysed by glutamine synthetase: GLUL (104998093).
- L-Glutamate <=> Ammonia. L-Glutamate + NAD+ + H2O <=> 2-Oxoglutarate + Ammonia + NADH + H+ (R00243, EC 1.4.1.3). Catalysed by glutamate dehydrogenase (NAD(P)+): GLUD1 (104998988).
- L-Glutamate <=> Ammonia. L-Glutamate + NADP+ + H2O <=> 2-Oxoglutarate + Ammonia + NADPH + H+ (R00248, EC 1.4.1.3). Catalysed by glutamate dehydrogenase (NAD(P)+): GLUD1.
- CO2 => HCO3-. HCO3- + H+ <=> CO2 + H2O (R10092, EC 4.2.1.1). Catalysed by carbonic anhydrase: CA14 (104987679), CA8 (104987895), CA12 (104988794), CA9 (104993014), 104993100, 104993102, CA3 (104993103), 104993121, 104993122, CA6 (104995874), CA7 (104996765), CA5B (105002257); carbonic anhydrase 2: CA2 (104993104); carbonic anhydrase 4: CA4 (105004059).
